Pathway: Biosynthesis of 12-, 14- and 16-membered macrolides - Nocardiopsis eucommiae
KEGG pathway nec00522
Organism: Nocardiopsis eucommiae (Prokaryotes > Bacteria > Actinomycetota > Nocardiopsis)
Projected from a reference pathway through KEGG orthologs, so not all of it need apply to this organism.
Class: Metabolism > Metabolism of terpenoids and polyketides

[Reactions]
Protomycinolide IV => Mycinamicin VIII. dTDP-D-desosamine + Protomycinolide IV <=> Mycinamicin VIII + dTDP (R10876, EC 2.4.1.-). Catalysed by protomycinolide IV desosaminyltransferase: KGD82_07545.
